Organism: Pedobacter africanus. Proteins placed by automatic annotation (unreviewed entries).

Member: N-acetylmuramic acid 6-phosphate etherase (EC 4.2.1.126). Genes: murQ (SAMN04488524_0745, A0A1W1ZJ69), murQ (SAMN04488524_2693, A0A1W2BW86)
  N-acetyl-D-muramate 6-phosphate + H2O = N-acetyl-D-glucosamine 6-phosphate + (R)-lactate [RHEA:26410]

Pathway: N-acetylmuramate degradation (amino-sugar metabolism) in Pedobacter africanus.
